Hypericibacter-adhaerens (paromita98/RECONSTRUCTION-OF-GENOME-SCALE-METABOLIC-MODEL): guanine and guanosine salvage II
Organism: Hypericibacter adhaerens
19 reactions and 3 genes.

reaction | equation | compartment | EC | gene rule | PMID
Adenosine ribohydrolase | H2O + Adenosine -> Adenine + D-Ribose | cytosol | 3.2.2.1 | NZ_CP042582_1_2246314_2247261 | -
Xanthosine ribohydrolase | H2O + Xanthosine <-> D-Ribose + XAN | cytosol | 3.2.2.1 | NZ_CP042582_1_2246314_2247261 | -
N-D-ribosylpurine ribohydrolase | H2O + Nebularine <-> D-Ribose + Purine | cytosol | 3.2.2.1 | NZ_CP042582_1_2246314_2247261 | -
N-D-ribosylpurine ribohydrolase | H2O + Nebularine <-> Purine + beta-D-Ribofuranose | cytosol | 3.2.2.1 | NZ_CP042582_1_2246314_2247261 | -
Adenosine ribohydrolase | H2O + Adenosine <-> Adenine + beta-D-Ribofuranose | cytosol | 3.2.2.1 | NZ_CP042582_1_2246314_2247261 | -
AMP:diphosphate phospho-D-ribosyltransferase | Adenine + PRPP -> PPi + H+ + AMP | cytosol | 2.4.2.7 | NZ_CP042582_1_1459428_1458922 | -
Guanosine ribohydrolase | H2O + Guanosine <-> Guanine + beta-D-Ribofuranose | cytosol | 3.2.2.1 | NZ_CP042582_1_2246314_2247261 | -
GMP:diphosphate 5-phospho-alpha-D-ribosyltransferase | PRPP + Guanine -> PPi + H+ + GMP | cytosol | 2.4.2.7 | NZ_CP042582_1_1459428_1458922 or NZ_CP042582_1_596124_595678 | -
Inosine ribohydrolase | H2O + Inosine <-> HYXN + beta-D-Ribofuranose | cytosol | 3.2.2.1 | NZ_CP042582_1_2246314_2247261 | -
IMP:diphosphate phospho-D-ribosyltransferase | PRPP + HYXN -> PPi + H+ + IMP | cytosol | 2.4.2.8 | - | -
Xanthosine ribohydrolase | H2O + Xanthosine <-> XAN + beta-D-Ribofuranose | cytosol | 3.2.2.1 | NZ_CP042582_1_2246314_2247261 | -
XMP:pyrophosphate phosphoribosyltransferase | PRPP + XAN -> PPi + H+ + XMP | cytosol | 2.4.2.22 | NZ_CP042582_1_596124_595678 | -
N-Ribosylnicotinamide ribohydrolase | H2O + N-Ribosylnicotinamide -> H+ + Nicotinamide + D-Ribose | cytosol | 3.2.2.1 | NZ_CP042582_1_2246314_2247261 | -
Guanosine ribohydrolase | H2O + Guanosine -> D-Ribose + Guanine | cytosol | 3.2.2.1 | NZ_CP042582_1_2246314_2247261 | -
Inosine ribohydrolase | H2O + Inosine -> D-Ribose + HYXN | cytosol | 3.2.2.1 | NZ_CP042582_1_2246314_2247261 | -
6-thioinosine 5'-monophosphate:diphosphate phospho-D-ribosyltransferase | PRPP + Mercaptopurine <-> PPi + 6-Thioinosine 5'-monophosphate | cytosol | 2.4.2.8 | - | -
6-methylthiopurine 5'-monophosphate ribonucleotide:diphosphate phospho-D-ribosyltransferase | PRPP + 6-Methylmercaptopurine -> PPi + 6-Methylthioinosine-5'-monophosphate | cytosol | 2.4.2.8 | - | -
6-thioguanosine monophosphate:diphosphate phospho-D-ribosyltransferase | PRPP + Thioguanine <-> PPi + 6-Thioguanosine monophosphate | cytosol | 2.4.2.8 | - | -
N-ribosylnicotinamide ribohydrolase | H2O + N-Ribosylnicotinamide -> H+ + Nicotinamide + beta-D-Ribofuranose | cytosol | 3.2.2.1 | NZ_CP042582_1_2246314_2247261 | -